# Vesicle trafficking > endocytic trafficking > ubiquitylated cargo adaptation > cargo deubiquitination > deubiquitinase recruiting protein (BRO1)

Organism: Anthoceros agrestis
Source: MapMan bin assignment (PLAZA 5.0)

Genes assigned to this bin (1):
- AagrBONN_evm.TU.Sc2ySwM_340.388

Identifier: 22.4.3.2.2
Parent bin: Vesicle trafficking > endocytic trafficking > ubiquitylated cargo adaptation > cargo deubiquitination
